One subsystem of AGORA2 Kingella denitrificans ATCC 33394, a genome-scale metabolic model of Kingella denitrificans ATCC 33394, version 2.01: 8 reactions and 5 genes.
Reactions are grouped by the subsystem they have in other AGORA2 strains.

1. 5aizc decarboxylase, EC 4.1.1.21
   5-amino-1-(5-phospho-D-ribosyl)imidazole-4-carboxylate + H+ → 5-amino-1-(5-phospho-D-ribosyl)imidazole + CO2  (cytoplasm)
   Genes: (HMPREF9098_RS00170 and HMPREF9098_RS05265) or HMPREF9098_RS05265 or HMPREF9098_RS00170
   MetaNetX MNXR81638

2. Adenosine Deaminase, EC 3.5.4.4
   Adenosine + H2O + H+ → Inosine + Ammonium  (cytoplasm)
   Genes: HMPREF9098_RS01530
   Rhea 24411; KEGG R01560; MetaNetX MNXR95432

3. Purine-Nucleoside Phosphorylase (Inosine), EC 2.4.2.1, 2.4.2.15
   Inosine + phosphate ⇌ Hypoxanthine + alpha-D-Ribose 1-phosphate  (cytoplasm)
   Genes: HMPREF9098_RS00440
   Rhea 27649; KEGG R01863; MetaNetX MNXR103347

4. Purine-Nucleoside Phosphorylase (Deoxyinosine), EC 2.4.2.1, 2.4.2.4
   Deoxyinosine + phosphate ⇌ 2-Deoxy-D-ribose 1-phosphate + Hypoxanthine  (cytoplasm)
   Genes: HMPREF9098_RS00440
   Rhea 27753; KEGG R02748; MetaNetX MNXR103348

5. Purine-Nucleoside Phosphorylase (Deoxyadenosine), EC 2.4.2.1
   2-deoxyadenosine + phosphate ⇌ 2-Deoxy-D-ribose 1-phosphate + Adenine  (cytoplasm)
   Genes: HMPREF9098_RS00440
   Rhea 27745; KEGG R02557; MetaNetX MNXR103344

6. Purine-Nucleoside Phosphorylase (Deoxyguanosine), EC 2.4.2.1, 2.4.2.4
   Deoxyguanosine + phosphate ⇌ 2-Deoxy-D-ribose 1-phosphate + Guanine  (cytoplasm)
   Genes: HMPREF9098_RS00440
   Rhea 27741; KEGG R01969; MetaNetX MNXR103346

7. Purine-Nucleoside Phosphorylase (Guanosine), EC 2.4.2.1, 2.4.2.15
   Guanosine + phosphate ⇌ Guanine + alpha-D-Ribose 1-phosphate  (cytoplasm)
   Genes: HMPREF9098_RS00440
   Rhea 13236; KEGG R02147; MetaNetX MNXR103345

8. Xanthine phosphoribosyltransferase, reversible, EC 2.4.2.22, 2.4.2.8
   Diphosphate + Xanthosine 5-phosphate ⇌ 5-Phospho-alpha-D-ribose 1-diphosphate + Xanthine  (cytoplasm)
   Genes: HMPREF9098_RS06415
   MetaNetX MNXR70076

Genes: HMPREF9098_RS00170, HMPREF9098_RS05265, HMPREF9098_RS01530, HMPREF9098_RS00440, HMPREF9098_RS06415

Subsystem: Purine catabolism